Protein neddylation in Thyridium curvatum

Class: Protein modification. Proteins placed by automatic annotation (unreviewed entries).

Other members. Genes: E0L32_003739 (A0A507B032), E0L32_004890 (A0A507BEV2)
